One subsystem of EMBL GEMs Mycobacterium phlei CCUG 21000, a genome-scale metabolic model of Mycobacterium phlei CCUG 21000: 3 reactions and 3 genes.
The model file names no subsystems; reactions are grouped by the subsystem or pathway that their identifiers have in BiGG, VMH, KEGG or MetaCyc, so a group may be only a fragment of its pathway.

reaction | equation | compartment | EC | gene rule | PMID
5 carboxymethyl 2 hydroxymuconate delta isomerase | 5-Carboxymethyl-2-hydroxymuconate → 5-Carboxy-2-oxohept-3-enedioate | cytosol | 5.3.3.10 | - | -
2-hydroxyhepta-2,4-diene-1,7-dioate isomerase | 2-Hydroxyhepta-2-4-dienedioate ⇌ 2-Oxohept-3-ene-1,7-dioate | cytosol | - | DYB71_RS05580 or DYB71_RS10255 | -
2-oxo-hept-3-ene-1,7-dioate hydratase | H2O + 2-Oxohept-3-ene-1,7-dioate → 2,4-Dihydroxyhept-2-enedioate | cytosol | 4.2.1.- | DYB71_RS02795 | -

Subsystem: Tyrosine metabolism